Monobactam biosynthesis - Thioalkalivibrio nitratireducens
KEGG pathway tni00261
Organism: Thioalkalivibrio nitratireducens (Prokaryotes > Bacteria > other Gammaproteobacteria > Thioalkalivibrio)
Projected from a reference pathway through KEGG orthologs, so not all of it need apply to this organism.
Class: Metabolism > Biosynthesis of other secondary metabolites

Monobactams are beta-lactam antibiotics containing a monocyclic beta-lactam nucleus, which is structurally different from penicillin and cephalosporin core structures with another fused ring. This diagram shows biosynthesis of nocardicin A, a naturally occurring monobactam, via the pentapeptide formed by condensation of L-4-hydroxyphenylglycine (L-pHPG), L-arginine and L-serine. Other naturally occurring monobactams are also shown but the biosynthetic pathway is not yet fully characterized. Sulfazecin and other 3-aminomonobactamic acid derivatives are derived from serine or threonine, and tabtoxinine-beta-lactam is a phytotoxin. Aztreonam, a synthetic monobactam originally isolated as SQ 26,180 from Chromobacterium violaceum, is the first clinically used monobactam.

Reactions:
* L-Aspartate => 4-Phospho-L-aspartate. ATP + L-Aspartate <=> ADP + 4-Phospho-L-aspartate (R00480, EC 2.7.2.4). Catalysed by aspartate kinase: lysC_[H] (TVNIR_1456).
* Sulfate => Adenylyl sulfate. ATP + Sulfate <=> Diphosphate + Adenylyl sulfate (R00529, EC 2.7.7.4). Catalysed by bifunctional enzyme CysN/CysC: nodQ_[H] (TVNIR_1295); sulfate adenylyltransferase: sat_[H] (TVNIR_3614).
* Pyruvate + L-Aspartate 4-semialdehyde => (2S,4S)-4-Hydroxy-2,3,4,5-tetrahydrodipicolinate. L-Aspartate 4-semialdehyde + Pyruvate <=> (2S,4S)-4-Hydroxy-2,3,4,5-tetrahydrodipicolinate + H2O (R10147, EC 4.3.3.7). Catalysed by 4-hydroxy-tetrahydrodipicolinate synthase: dapA_[H] (TVNIR_3439).
* (2S,4S)-4-Hydroxy-2,3,4,5-tetrahydrodipicolinate => 2,3,4,5-Tetrahydrodipicolinate. 2,3,4,5-Tetrahydrodipicolinate + NAD+ + H2O <=> (2S,4S)-4-Hydroxy-2,3,4,5-tetrahydrodipicolinate + NADH + H+ (R04198, EC 1.17.1.8). Catalysed by 4-hydroxy-tetrahydrodipicolinate reductase: dapB_[H] (TVNIR_3138).
* (2S,4S)-4-Hydroxy-2,3,4,5-tetrahydrodipicolinate => 2,3,4,5-Tetrahydrodipicolinate. 2,3,4,5-Tetrahydrodipicolinate + NADP+ + H2O <=> (2S,4S)-4-Hydroxy-2,3,4,5-tetrahydrodipicolinate + NADPH + H+ (R04199, EC 1.17.1.8). Catalysed by 4-hydroxy-tetrahydrodipicolinate reductase: dapB_[H].

Other genes on the map:
* asd_[H] (TVNIR_1214): Aspartate-semialdehyde dehydrogenase [K00133; EC 1.2.1.11]
